# Protein biosynthesis > ribosome biogenesis > large ribosomal subunit (LSU) > LSU processome > 60S ribosomal subunit cytoplasmic maturation > maturation factor (Sdo1)

Organism: Sequoiadendron giganteum
Source: MapMan bin assignment (PLAZA 5.0)

Genes assigned to this bin (1):
- SEGI_36163

Identifier: 17.1.2.2.3.5
Parent bin: Protein biosynthesis > ribosome biogenesis > large ribosomal subunit (LSU) > LSU processome > 60S ribosomal subunit cytoplasmic maturation
